Cell cycle organisation > cell cycle control > cyclin-dependent regulation > cyclin activities > cyclin (CYCH)
Salvia bowleyana, MapMan bin assignment (PLAZA 5.0)

Identifier: 13.1.1.1.5
Parent bin: Cell cycle organisation > cell cycle control > cyclin-dependent regulation > cyclin activities

Genes assigned to this bin (1):
- SalBow7G0803
